5-phospho-alpha-D-ribose 1-diphosphate biosynthesis in Pseudomonas kribbensis

Class: Metabolic intermediate biosynthesis. Proteins placed by automatic annotation (unreviewed entries).

Sub-pathway: 5-phospho-alpha-D-ribose 1-diphosphate from D-ribose 5-phosphate (route I)
Step 1 of 1: ribose-phosphate diphosphokinase (EC 2.7.6.1). Genes: prs (DLD99_24135, A0A345RVX2)
  D-ribose 5-phosphate + ATP = 5-phospho-alpha-D-ribose 1-diphosphate + AMP + H(+) [RHEA:15609]

Sub-pathway: 5-phospho-alpha-D-ribose 1-diphosphate from D-ribose 5-phosphate (route II)
Step 3 of 3: ribose 1,5-bisphosphate phosphokinase (EC 2.7.4.23). Genes: phnN (DLD99_21505, A0A345RYY4)
  alpha-D-ribose 1,5-bisphosphate + ATP = 5-phospho-alpha-D-ribose 1-diphosphate + ADP [RHEA:20109]
